Organism: Gammaproteobacteria bacterium LSUCC0057. Proteins placed by automatic annotation (unreviewed entries).

Sub-pathway: (S)-dihydroorotate from bicarbonate
Step 1 of 3: carbamoyl-phosphate synthase (glutamine-hydrolyzing) (EC 6.3.5.5); glutaminase (EC 3.5.1.2). Genes: carA (E3W66_00040, A0A4Y8UM74)
  hydrogencarbonate + L-glutamine + 2 ATP + H2O = carbamoyl phosphate + L-glutamate + 2 ADP + phosphate + 2 H(+) [RHEA:18633]
  L-glutamine + H2O = L-glutamate + NH4(+) [RHEA:15889]
Step 1 of 3: carbamoyl-phosphate synthase (glutamine-hydrolyzing) (EC 6.3.5.5); carbamoyl-phosphate synthase (ammonia) (EC 6.3.4.16). Genes: carB (E3W66_00045, A0A4Y8UKX7)
  hydrogencarbonate + L-glutamine + 2 ATP + H2O = carbamoyl phosphate + L-glutamate + 2 ADP + phosphate + 2 H(+) [RHEA:18633]
  hydrogencarbonate + NH4(+) + 2 ATP = carbamoyl phosphate + 2 ADP + phosphate + 2 H(+) [RHEA:18029]
Step 2 of 3: aspartate carbamoyltransferase (EC 2.1.3.2). Genes: E3W66_00330 (A0A4Y8UI05)
  carbamoyl phosphate + L-aspartate = N-carbamoyl-L-aspartate + phosphate + H(+) [RHEA:20013]
Step 3 of 3: dihydroorotase (EC 3.5.2.3). Genes: pyrC (E3W66_05240, A0A4Y8UH03)
  (S)-dihydroorotate + H2O = N-carbamoyl-L-aspartate + H(+) [RHEA:24296]

Sub-pathway: UMP from orotate
Step 1 of 2: orotate phosphoribosyltransferase (EC 2.4.2.10). Genes: pyrE (E3W66_06410, A0A4Y8UGC7)
  orotidine 5'-phosphate + diphosphate = orotate + 5-phospho-alpha-D-ribose 1-diphosphate [RHEA:10380]
Step 2 of 2: orotidine-5'-phosphate decarboxylase (EC 4.1.1.23). Genes: pyrF (E3W66_02205, A0A4Y8UIV3)
  orotidine 5'-phosphate + H(+) = UMP + CO2 [RHEA:11596]

Not placed at a step:
Member: dihydrouracil dehydrogenase (NAD(+)) (EC 1.3.1.1). Genes: E3W66_03375 (A0A4Y8UKV3)
  5,6-dihydrothymine + NAD(+) = thymine + NADH + H(+) [RHEA:28791]
  5,6-dihydrouracil + NAD(+) = uracil + NADH + H(+) [RHEA:20189]

Pathway: UMP biosynthesis via de novo pathway (pyrimidine metabolism) in Gammaproteobacteria bacterium LSUCC0057.
